Pathway: Tyrosine metabolism - Ruegeria pomeroyi
KEGG pathway sil00350
Organism: Ruegeria pomeroyi (Prokaryotes > Bacteria > Alphaproteobacteria > Ruegeria)
Derived from the reference map by orthology, which does not show that the pathway is active here.
Class: Metabolism > Amino acid metabolism

Tyrosine degradation, tyrosine => homogentisate (module M00044, partly present)
1. L-Tyrosine <=> 3-(4-Hydroxyphenyl)pyruvate. L-Tyrosine + 2-Oxoglutarate <=> 3-(4-Hydroxyphenyl)pyruvate + L-Glutamate (R00734, EC 2.6.1.1, 2.6.1.9). Catalysed by aspartate aminotransferase: aspC-1 (SPO0584), aspC-2 (SPO1264); aspartate aminotransferase: tyrB (SPO3720); histidinol-phosphate aminotransferase: SPO1468, SPO1697, SPO3027, hisC (SPO3177).
2. 3-(4-Hydroxyphenyl)pyruvate => Homogentisate. 3-(4-Hydroxyphenyl)pyruvate + Oxygen <=> Homogentisate + CO2 (R02521, EC 1.13.11.27). Catalysed by 4-hydroxyphenylpyruvate dioxygenase: hppD (SPO1426).
3. Homogentisate => 4-Maleylacetoacetate. Homogentisate + Oxygen <=> 4-Maleylacetoacetate (R02519, EC 1.13.11.5). Catalysed by homogentisate 1,2-dioxygenase: hmgA (SPO0686).
4. 4-Maleylacetoacetate <=> 4-Fumarylacetoacetate (R03181, EC 5.2.1.2). Catalysed by maleylacetoacetate isomerase: hmgC (SPO0679).
5. 4-Fumarylacetoacetate => Acetoacetate + Fumarate. Acetoacetate + Fumarate <=> 4-Fumarylacetoacetate + H2O (R01364, EC 3.7.1.2). Catalysed by fumarylacetoacetase: hmgB (SPO0685).

Homoprotocatechuate degradation, homoprotocatechuate => 2-oxohept-3-enedioate (module M00533, partly present)
1. 3,4-Dihydroxyphenylacetate <=> 2-Hydroxy-5-carboxymethylmuconate semialdehyde. 3,4-Dihydroxyphenylacetate + Oxygen <=> 2-Hydroxy-5-carboxymethylmuconate semialdehyde (R03303, EC 1.13.11.15). Catalysed by 3,4-dihydroxyphenylacetate 2,3-dioxygenase: hpcB (SPOA0026).
2. 2-Hydroxy-5-carboxymethylmuconate semialdehyde <=> 5-Carboxymethyl-2-hydroxymuconate. 2-Hydroxy-5-carboxymethylmuconate semialdehyde + NAD+ + H2O <=> 5-Carboxymethyl-2-hydroxymuconate + NADH + H+ (R04418, EC 1.2.1.60). Catalysed by 5-carboxymethyl-2-hydroxymuconic-semialdehyde dehydrogenase: hpcC (SPOA0027).
3. 5-Carboxymethyl-2-hydroxymuconate <=> 5-Carboxy-2-oxohept-3-enedioate (R04379, EC 5.3.3.10). Catalysed by 5-carboxymethyl-2-hydroxymuconate isomerase: hpcD (SPOA0320).
4. 5-Carboxy-2-oxohept-3-enedioate => 2-Hydroxyhepta-2,4-dienedioate. Reaction R04380. No gene is listed for this step.
5. 2-Hydroxyhepta-2,4-dienedioate <=> 2-Oxohept-3-enedioate. Reaction R04134. No gene is listed for this step.

Catecholamine biosynthesis, tyrosine => dopamine => noradrenaline => adrenaline (module M00042, partly present)
1. L-Tyrosine => 3,4-Dihydroxy-L-phenylalanine. L-Tyrosine + Oxygen <=> 3,4-Dihydroxy-L-phenylalanine + H2O (R00731, EC 1.14.18.1). Catalysed by tyrosinase: SPO1405.
2. 3,4-Dihydroxy-L-phenylalanine => Dopamine. 3,4-Dihydroxy-L-phenylalanine <=> Dopamine + CO2 (R02080, EC 4.1.1.28). Catalysed by aromatic-L-amino-acid/L-tryptophan decarboxylase: SPO3687.
3. Dopamine => L-Noradrenaline. Reaction R02535. No gene is listed for this step.
4. L-Noradrenaline => L-Adrenaline. Reaction R02533. No gene is listed for this step.

Further reactions
  3,4-Dihydroxyphenylacetaldehyde => 3,4-Dihydroxyphenylacetate. 3,4-Dihydroxyphenylacetaldehyde + NAD+ + H2O <=> 3,4-Dihydroxyphenylacetate + NADH + H+ (R03300, EC 1.2.1.39). Catalysed by phenylacetaldehyde dehydrogenase: feaB (SPOA0112).
  5,6-Dihydroxyindole => Indole-5,6-quinone. 2 5,6-Dihydroxyindole + Oxygen <=> 2 Indole-5,6-quinone + 2 H2O (R04884, EC 1.14.18.1). Catalysed by tyrosinase: SPO1405.
  L-Tyrosine => Tyramine. L-Tyrosine <=> Tyramine + CO2 (R00736, EC 4.1.1.28). Catalysed by aromatic-L-amino-acid/L-tryptophan decarboxylase: SPO3687.
  4-Hydroxyphenylacetaldehyde <=> 4-Hydroxyphenylacetate. 4-Hydroxyphenylacetaldehyde + NAD+ + H2O <=> 4-Hydroxyphenylacetate + NADH + H+ (R02695, EC 1.2.1.39). Catalysed by phenylacetaldehyde dehydrogenase: feaB.
  2,5-Dihydroxybenzoate => Maleylpyruvate. 2,5-Dihydroxybenzoate + Oxygen <=> Maleylpyruvate (R02656, EC 1.13.11.4). Catalysed by gentisate 1,2-dioxygenase: gtdA-1 (SPO3690), gtdA-2 (SPOA0115).
  3-Fumarylpyruvate => Pyruvate + Fumarate. 3-Fumarylpyruvate + H2O <=> Fumarate + Pyruvate (R01085, EC 3.7.1.20). Catalysed by fumarylpyruvate hydrolase: SPO3691.
  L-Tyrosine => Dopaquinone. 3,4-Dihydroxy-L-phenylalanine + L-Tyrosine + Oxygen <=> Dopaquinone + 3,4-Dihydroxy-L-phenylalanine + H2O (R02078, EC 1.14.18.1). Catalysed by tyrosinase: SPO1405.
  2-Hydroxyhepta-2,4-dienedioate => 2,4-Dihydroxyhept-2-enedioate. 2-Hydroxyhepta-2,4-dienedioate + H2O <=> 2,4-Dihydroxyhept-2-enedioate (R06897, EC 4.2.1.-). Catalysed by 2-oxo-hept-3-ene-1,7-dioate hydratase: SPOA0024.
  2,4-Dihydroxyhept-2-enedioate => Succinate semialdehyde. Succinate semialdehyde + Pyruvate <=> 2,4-Dihydroxyhept-2-enedioate (R01647, EC 4.1.2.52). Catalysed by 4-hydroxy-2-oxoheptanedioate aldolase: SPO3686.
  Succinate semialdehyde => Succinate. Succinate semialdehyde + NAD+ + H2O <=> Succinate + NADH + H+ (R00713, EC 1.2.1.16). Catalysed by succinate-semialdehyde dehydrogenase / glutarate-semialdehyde dehydrogenase: gabD-2 (SPO3328), gabD-3 (SPOA0275).
  Succinate semialdehyde => Succinate. Succinate semialdehyde + NADP+ + H2O <=> Succinate + NADPH + H+ (R00714, EC 1.2.1.16, 1.2.1.79). Catalysed by succinate-semialdehyde dehydrogenase / glutarate-semialdehyde dehydrogenase: gabD-2, gabD-3.
  2-Oxohept-3-enedioate => 2,4-Dihydroxyhept-2-enedioate. 2-Oxohept-3-enedioate + H2O <=> 2,4-Dihydroxyhept-2-enedioate (R04132, EC 4.2.1.-). Catalysed by 2-oxo-hept-3-ene-1,7-dioate hydratase: SPOA0024.
  (R)-3-(4-Hydroxyphenyl)lactate <=> 3-(4-Hydroxyphenyl)pyruvate. (R)-3-(4-Hydroxyphenyl)lactate + NAD+ <=> 3-(4-Hydroxyphenyl)pyruvate + NADH + H+ (R03337, EC 1.1.1.237). Catalysed by hydroxycarboxylate dehydrogenase B: SPO1603.
  (R)-3-(4-Hydroxyphenyl)lactate <=> 3-(4-Hydroxyphenyl)pyruvate. (R)-3-(4-Hydroxyphenyl)lactate + NADP+ <=> 3-(4-Hydroxyphenyl)pyruvate + NADPH + H+ (R03339, EC 1.1.1.237). Catalysed by hydroxycarboxylate dehydrogenase B: SPO1603.
  3,4-Dihydroxyphenylethyleneglycol <=> 3,4-Dihydroxymandelaldehyde. 3,4-Dihydroxyphenylethyleneglycol + NAD+ <=> 3,4-Dihydroxymandelaldehyde + NADH + H+ (R04880, EC 1.1.1.1). Catalysed by S-(hydroxymethyl)glutathione dehydrogenase / alcohol dehydrogenase: SPO3850, SPOA0272; alcohol dehydrogenase, propanol-preferring: SPO1889.

Compounds on the reference map, across all species
Pyruvate; Succinate; L-Tyrosine; Fumarate; Phenol; Acetoacetate; Succinate semialdehyde; 3,4-Dihydroxy-L-phenylalanine; Tyramine; Hydroquinone; Homogentisate; L-Noradrenaline; 2,5-Dihydroxybenzoate; 4-Hydroxyphenylacetate; L-Adrenaline; 4-Coumarate; Dopaquinone; 4-Maleylacetoacetate; 3,5-Diiodo-L-tyrosine; 4-Fumarylacetoacetate; 3,4-Dihydroxyphenylacetate; 3-(4-Hydroxyphenyl)pyruvate; Maleic acid; L-Dopachrome; Thyroxine; Rosmarinate; Maleylpyruvate; N-Methyltyramine; Triiodothyronine; 3-Fumarylpyruvate; 3-Iodo-L-tyrosine; 2-Oxohept-3-enedioate; 4-Chlorophenylacetate; Dopamine; 4-Hydroxyphenylacetaldehyde; (R)-3-(4-Hydroxyphenyl)lactate; 3,4-Dihydroxyphenylacetaldehyde; 3-(3,4-Dihydroxyphenyl)pyruvate; 5-Carboxy-2-oxohept-3-enedioate; 5,6-Dihydroxyindole-2-carboxylate; 5-Carboxymethyl-2-hydroxymuconate; 3-Amino-3-(4-hydroxyphenyl)propanoate; 2-Hydroxy-5-carboxymethylmuconate semialdehyde; 4-(L-Alanin-3-yl)-2-hydroxy-cis,cis-muconate 6-semialdehyde; 5-(L-Alanin-3-yl)-2-hydroxy-cis,cis-muconate 6-semialdehyde; 4-Hydroxyphenylacetyl-CoA; 2-Hydroxy-3-(4-hydroxyphenyl)propenoate; 3,4-Dihydroxyphenylethyleneglycol; 3,4-Dihydroxymandelaldehyde; 5,6-Dihydroxyindole; Indole-5,6-quinone; 3,4-Dihydroxymandelate; 3-Methoxy-4-hydroxyphenylacetaldehyde; Homovanillate; 3-Methoxy-4-hydroxyphenylglycolaldehyde; 3-Methoxy-4-hydroxymandelate; Gentisate aldehyde; 3-Methoxytyramine; L-Metanephrine; L-Normetanephrine; 3-Hydroxyphenylacetate; 3-Methoxy-4-hydroxyphenylethyleneglycol; 4-Hydroxyphenylacetylglutamic acid; p-Hydroxyphenylacetylglycine; 2-Hydroxyhepta-2,4-dienedioate; 2-Carboxy-2,3-dihydro-5,6-dihydroxyindole; 4-Hydroxyphenylethanol; Salidroside; Stizolobate; Stizolobinate; Hordenine; 2,4-Dihydroxyhept-2-enedioate; 3,4-Dihydroxyphenylpropanoate; Cysteinyldopa; Phaeomelanin; Eumelanin; 5,6-Indolequinone-2-carboxylic acid; (R)-3-(3,4-Dihydroxyphenyl)lactate

Related pathways
  Citrate cycle (TCA cycle); Phenylalanine metabolism; Phenylalanine, tyrosine and tryptophan biosynthesis; Pyruvate metabolism; Butanoate metabolism
